Ruegeria pomeroyi DSS-3: enzymatic reactions outside pathways, EC 1.10

Source: RPOM246200Cyc

Reactions:
- a menaquinol + 2 oxidized c-type cytochrome [out] => a menaquinone + 2 reduced c-type cytochrome [out] + 2 H+ [out] (EC 1.10.2.2; RXN-14107)
   enzyme: ubiquinol-cytochrome c reductase iron-sulfur subunit, encoded by SPO_RS01380
   enzyme: cytochrome c, encoded by SPO_RS01390
   enzyme: cytochrome b, encoded by SPO_RS01385
   enzyme: ubiquinol-cytochrome c reductase, encoded by SPO_RS19575
- 2 L-dopa + dioxygen => 2 dopaquinone + 2 H2O (EC 1.10.3; RXN-13061)
   enzyme: tyrosinase, encoded by SPO_RS07170
- a menaquinol + 2 oxidized [NrfB protein] [out] => a menaquinone + 2 reduced [NrfB protein] [out] + 2 H+ [out] (EC 1.10.2.2; RXN-18604)
   enzyme: cytochrome c, encoded by SPO_RS01390
   enzyme: cytochrome b, encoded by SPO_RS01385
   enzyme: ubiquinol-cytochrome c reductase, encoded by SPO_RS19575
   enzyme: ubiquinol-cytochrome c reductase iron-sulfur subunit, encoded by SPO_RS01380
- 2 reduced CycA1 cytochrome [out] + a ubiquinone + 4 H+ [in] => 2 H+ [out] + 2 oxidized CycA1 cytochrome [out] + a ubiquinol (EC 1.10.2.2; RXN-15829)
   enzyme: ubiquinol-cytochrome c reductase iron-sulfur subunit, encoded by SPO_RS01380
   enzyme: cytochrome c, encoded by SPO_RS01390
   enzyme: cytochrome b, encoded by SPO_RS01385
   enzyme: ubiquinol-cytochrome c reductase, encoded by SPO_RS19575
- a ubiquinol + 2 oxidized c-type cytochrome [out] => 2 H+ [out] + a ubiquinone + 2 reduced c-type cytochrome [out] (EC 1.10.2.2; RXN-18580)
   enzyme: ubiquinol-cytochrome c reductase iron-sulfur subunit, encoded by SPO_RS01380
   enzyme: cytochrome c, encoded by SPO_RS01390
   enzyme: ubiquinol-cytochrome c reductase, encoded by SPO_RS19575
   enzyme: cytochrome b, encoded by SPO_RS01385
- an electron-transfer quinol + 2 oxidized c-type cytochrome [out] => an electron-transfer quinone + 2 H+ [in] + 2 reduced c-type cytochrome [out] (EC 1.10.2.2; RXN-15816)
   enzyme: cytochrome c, encoded by SPO_RS01390
   enzyme: ubiquinol-cytochrome c reductase iron-sulfur subunit, encoded by SPO_RS01380
   enzyme: ubiquinol-cytochrome c reductase, encoded by SPO_RS19575
   enzyme: cytochrome b, encoded by SPO_RS01385
- 2 oxidized [NapC protein] [out] + a ubiquinol => a ubiquinone + 2 H+ [out] + 2 reduced [NapC protein] [out] (EC 1.10.2.2; RXN-18584)
   enzyme: cytochrome b, encoded by SPO_RS01385
   enzyme: ubiquinol-cytochrome c reductase, encoded by SPO_RS19575
   enzyme: cytochrome c, encoded by SPO_RS01390
   enzyme: ubiquinol-cytochrome c reductase iron-sulfur subunit, encoded by SPO_RS01380
